Lipoprotein biosynthesis (signal peptide cleavage) in Roseivivax halodurans JCM 10272

Class: Protein modification. Proteins placed by automatic annotation (unreviewed entries).

Other members. Genes: lspA (OCH239_06560, X7EF67)
